Organism: Waltera intestinalis. Proteins placed by automatic annotation (unreviewed entries).

Member: cysteine desulfurase (EC 2.8.1.7). Genes: nifS (FYJ59_01995, A0A6L5YG48)
  (sulfur carrier)-H + L-cysteine = (sulfur carrier)-SH + L-alanine [RHEA:43892]

Pathway: iron-sulfur cluster biosynthesis (cofactor biosynthesis) in Waltera intestinalis.
